RNA processing > organelle machinery > post-transcriptional gene expression regulation > plastidial mRNA chaperone (RLSB/BSF)
Dioscorea dumetorum, MapMan bin assignment (PLAZA 5.0)

Identifier: 16.11.5.1
Parent bin: RNA processing > organelle machinery > post-transcriptional gene expression regulation

Genes assigned to this bin (2):
- DDU657G0005
- DDU314G0415
